MapMan bin: Chromatin organisation > post-translational histone modification > PRC1 bifunctional histone ubiquitination and methylation reader complex
Species: Zea mays
Database: MapMan bin assignment (PLAZA 5.0)
Identifier: 12.3.6
Parent bin: Chromatin organisation > post-translational histone modification
Child terms with annotated genes: Chromatin organisation > post-translational histone modification > PRC1 bifunctional histone ubiquitination and methylation reader complex > core components (13); Chromatin organisation > post-translational histone modification > PRC1 bifunctional histone ubiquitination and methylation reader complex > associated factors (27)

Chromatin organisation > post-translational histone modification > PRC1 bifunctional histone ubiquitination and methylation reader complex > core components (13):
LOC100191640, LOC100193116, LOC100279610, LOC100281596, LOC100284587, LOC100285109, LOC100382051, LOC100383546, LOC103628223, LOC103632410, LOC103643715, LOC103643989, Zm00001eb043300

Chromatin organisation > post-translational histone modification > PRC1 bifunctional histone ubiquitination and methylation reader complex > associated factors (27):
LOC100382843, LOC100282093, LOC100216901, LOC100283897, LOC100193399, LOC100382023, LOC100283422, LOC100279769, LOC100273857, LOC100284916, LOC100280991, LOC100285536, LOC100193016, LOC109944078, LOC100283532, LOC100286231, LOC100283247, LOC100283842, LOC100192747, LOC100216893, LOC103635648, LOC100501853, LOC100283100, LOC100217096, LOC100192074,
LOC100283630, LOC100284042
